Galactose metabolism in Sediminibacillus albus

Class: Carbohydrate metabolism. Proteins placed by automatic annotation (unreviewed entries).

Member: galactokinase (EC 2.7.1.6). Genes: galK (SAMN05216243_2223, A0A1G8ZTX6)
  alpha-D-galactose + ATP = alpha-D-galactose 1-phosphate + ADP + H(+) [RHEA:13553]
Member: UDP-glucose--hexose-1-phosphate uridylyltransferase (EC 2.7.7.12). Genes: galT (SAMN05216243_2225, A0A1G8ZU21)
  alpha-D-galactose 1-phosphate + UDP-alpha-D-glucose = alpha-D-glucose 1-phosphate + UDP-alpha-D-galactose [RHEA:13989]
Member: UDP-glucose 4-epimerase (EC 5.1.3.2). Genes: SAMN05216243_2224 (A0A1G8ZTZ8)
  UDP-alpha-D-glucose = UDP-alpha-D-galactose [RHEA:22168]
